Organism: Brassica napus
Source: MapMan bin assignment (PLAZA 5.0)

Genes assigned to this bin (5):
A04p11530, A08p04270, C04p45270, C06p18300, C08p04540

MapMan bin: Protein biosynthesis > translation initiation > Pre-Initiation Complex (PIC) module > eIF2 Met-tRNA binding factor activity > eIF2-GDP recycling complex (eIF2B) > component eIF2B-delta
Identifier: 17.4.1.2.3.4
Parent bin: Protein biosynthesis > translation initiation > Pre-Initiation Complex (PIC) module > eIF2 Met-tRNA binding factor activity > eIF2-GDP recycling complex (eIF2B)
